Organism: Oryza brachyantha
Source: MapMan bin assignment (PLAZA 5.0)

Genes assigned to this bin (4):
- OB04G33010
- OB02G14040
- LOC102720147 (polyubiquitin)
- OB06G32660

MapMan bin: Protein homeostasis > ubiquitin-proteasome system > ubiquitin-fold protein conjugation > ubiquitin conjugation (ubiquitylation) > ubiquitin-fold protein (UBQ)
Identifier: 19.2.2.1.1
Parent bin: Protein homeostasis > ubiquitin-proteasome system > ubiquitin-fold protein conjugation > ubiquitin conjugation (ubiquitylation)
